2582419.3 (emmamglass/ProbioticsAndWomensHealth): Exchange and demand reactions
Organism: Dialister hominis
48 reactions.

Boundary reactions, extracellular, both ways: Choline; Oxalate; L-Valine; L-Tryptophan; Nicotinamide; L-Leucine; Co2+; L-Proline; L-Phenylalanine; L-Methionine; Mg; Riboflavin; Nitrite; Na+; L-Histidine; Mn2+; Ca2+; Folate; Inosine; PAN; Cytidine; L-Tyrosine; Nitrate; Phosphate; Cl-; Fe2+; Thiamin; Sulfate; K+; Pyridoxol; BIOT; Deoxyuridine; H2O; H+; L-Alanine; L-Arginine; L-Asparagine; L-Aspartate; L-Cysteine; L-Glutamine; L-Glutamate; Glycine; L-Isoleucine; L-Lysine; L-Serine; L-Threonine; D-Glucose.
Boundary reactions, cytosol, leaves the system: Biomass.